Pathway: Osteoclast differentiation - Echinops telfairi (small Madagascar hedgehog)
KEGG pathway etf04380
Organism: Echinops telfairi (small Madagascar hedgehog) (Eukaryotes > Animals > Mammals > other Eutheria)
Projected from a reference pathway through KEGG orthologs, so not all of it need apply to this organism.
Class: Organismal Systems > Development and regeneration

Interactions and regulation (reference wiring, genes placed by orthology)
  Key: -> activation, -| inhibition, => induced expression, =| repressed expression, --- binding, -+- dissociation, ..> indirect effect, -/- lost interaction, ... state change.
  CSF1 -> CSF1R
  CSF1R -> GRB2; PIK3R1 group (PIK3R1, PIK3R2, PIK3CD, PIK3CA, PIK3CB, 101657368 [PIK3R1_2_3]) (indirect effect)
  GRB2 -> MAPK3/MAPK1 (indirect effect)
  PIK3R1 group -> AKT2/AKT1/AKT3 (indirect effect)
  IFNG -> IFNGR1/IFNGR2
  IFNGR1/IFNGR2 -> STAT1 (indirect effect)
  STAT1 -| TRAF6/TRAF2 (indirect effect)
  TRAF6/TRAF2 -> the complex of MAP3K7 + TAB1/TAB2
  TRAF6/TRAF2 --- LCK/FYN; GAB2
  TRAF6/TRAF2 -> RAC1; MAP3K14 (indirect effect)
  LCK/FYN -> PIK3R1 group (indirect effect)
  MAP3K14 -> CHUK (phosphorylation)
  CHUK -> RELB/NFKB2 (phosphorylation)
  RELB/NFKB2 => NFATC1; IFNB1
  GAB2 --- PLCG2
  RAC1 -> NCF2 group (NCF2, NCF1, NCF4, 101658151 [CYBA])
  IL1A/IL1B -> IL1R1
  IL1R1 -> TRAF6/TRAF2 (indirect effect)
  CYLD -| TRAF6/TRAF2
  CYLD --- SQSTM1
  SQSTM1 --- TRAF6/TRAF2
  TNF -> TNFRSF1A
  TNFRSF1A -> TRAF6/TRAF2
  TGFB1/TGFB2 -> TGFBR1/TGFBR2
  TNFRSF11B -| TNFSF11
  TNFSF11 -> TNFRSF11A
  TNFRSF11A -> TRAF6/TRAF2
  TNFRSF11A -> BTK/TEC (indirect effect)
  TNFRSF11A -> FCGR2B/101660563 [FCGR3]; TYROBP (phosphorylation, indirect effect)
  BTK/TEC -> PLCG2 (phosphorylation)
  BTK/TEC --- BLNK/LCP2
  BLNK/LCP2 --- PLCG2
  FHL2 -| TRAF6/TRAF2
  MAP3K7 -> MAP2K1; MAP2K6; MAP2K7 (phosphorylation, indirect effect)
  MAP3K7 -> IKBKB (phosphorylation)
  IKBKB phosphorylates NFKBIA
  NFKBIA -+- NFKB1/RELA
  NFKB1/RELA => NFATC1; IFNB1
  MAP2K6 -> MAPK11 group (MAPK11, MAPK12, MAPK14, MAPK13) (phosphorylation)
  MAPK11 group -> FOS group (FOS, FOSL1, FOSL2, FOSB, JUN, JUND, JUNB) (phosphorylation)
  FOS group => NFATC1; IFNB1; CTSK; ACP5; CALCR; ITGB3
  MAP2K7 -> MAPK8/MAPK9/MAPK10 (phosphorylation)
  MAPK8/MAPK9/MAPK10 -> FOS group (phosphorylation)
  the complex of 101646431 [LILR]/123521948 [LILR] + FCGR2B/101660563 [FCGR3] --- SYK
  SYK -> BLNK/LCP2 (phosphorylation)
  the complex of TREM2 group (TREM2, SIRPA, 101646742 [SIRPA_B1_G], 115871318 [SIRPA_B1_G]) + TYROBP --- SYK
  Hydrogen peroxide -> MAPK11 group; MAPK8/MAPK9/MAPK10 (indirect effect)
  PPP3CC group (PPP3CC, PPP3CA, PPP3CB, PPP3R2, PPP3R1) -> NFATC1 (dephosphorylation)
  NFATC1 => CTSK; ACP5; CALCR; ITGB3
  IFNB1 -> IFNAR1/IFNAR2
  IFNAR1/IFNAR2 --- JAK1/TYK2
  JAK1/TYK2 -> STAT1/STAT2 (phosphorylation)
  STAT1/STAT2 --- IRF9
  IRF9 -| FOS (indirect effect)
  SOCS1/SOCS3 --- JAK1/TYK2
  CAMK4 -> CREB1 (phosphorylation)
  CREB1 => CTSK; ACP5; CALCR; ITGB3; FOS
  PPARG => FOS

Genes
  PIK3CD (101640675): phosphatidylinositol 4,5-bisphosphate 3-kinase catalytic subunit delta isoform [K00922; EC 2.7.1.153]
  PIK3CA (101641853): phosphatidylinositol 4,5-bisphosphate 3-kinase catalytic subunit alpha isoform [K00922; EC 2.7.1.153]
  PIK3CB (101654217): phosphatidylinositol 4,5-bisphosphate 3-kinase catalytic subunit beta isoform [K00922; EC 2.7.1.153]
  CTSK (101656870): cathepsin K [K01371; EC 3.4.22.38]
  NFKB1 (101662652): nuclear factor NF-kappa-B p105 subunit isoform X1 [K02580]
  PIK3R1 (101655654): phosphatidylinositol 3-kinase regulatory subunit alpha isoform X1 [K02649]
  101657368: phosphoinositide-3-kinase regulatory subunit alpha/beta/delta [K02649]
  PIK3R2 (101659995): phosphatidylinositol 3-kinase regulatory subunit beta [K02649]
  TNF (101654642): tumor necrosis factor [K03156]
  TNFRSF1A (101657422): tumor necrosis factor receptor superfamily member 1A [K03158]
  TRAF2 (101643556): TNF receptor-associated factor 2 [K03173; EC 2.3.2.27]
  TRAF6 (101658809): TNF receptor-associated factor 6 [K03175; EC 2.3.2.27]
  PPP3CC (101638696): serine/threonine-protein phosphatase 2B catalytic subunit gamma isoform isoform X1 [K04348; EC 3.1.3.16]
  PPP3CA (101639952): serine/threonine-protein phosphatase 2B catalytic subunit alpha isoform [K04348; EC 3.1.3.16]
  PPP3CB (101642124): serine/threonine-protein phosphatase 2B catalytic subunit beta isoform isoform X4 [K04348; EC 3.1.3.16]
  GRB2 (101660259): growth factor receptor-bound protein 2 isoform X1 [K04364]
  MAP2K1 (101650474): dual specificity mitogen-activated protein kinase kinase 1 [K04368; EC 2.7.12.2]
  MAPK3 (101648971): mitogen-activated protein kinase 3 [K04371; EC 2.7.11.24]
  MAPK1 (101661786): mitogen-activated protein kinase 1 [K04371; EC 2.7.11.24]
  FOS (101656124): proto-oncogene c-Fos [K04379]
  IL1A (101638698): interleukin-1 alpha [K04383]
  IL1R1 (101660872): interleukin-1 receptor type 1 isoform X1 [K04386]
  TGFBR2 (101660774): TGF-beta receptor type-2 [K04388; EC 2.7.11.30]
  RAC1 (101644576): ras-related C3 botulinum toxin substrate 1 [K04392]
  TAB1 (101649684): TGF-beta-activated kinase 1 and MAP3K7-binding protein 1 [K04403]
  TAB2 (101642439): TGF-beta-activated kinase 1 and MAP3K7-binding protein 2 [K04404]
  MAP3K7 (101647452): mitogen-activated protein kinase kinase kinase 7 isoform X1 [K04427; EC 2.7.11.25]
  MAP2K7 (101663385): dual specificity mitogen-activated protein kinase kinase 7 isoform X1 [K04431; EC 2.7.12.2]
  MAP2K6 (101643832): dual specificity mitogen-activated protein kinase kinase 6 isoform X2 [K04433; EC 2.7.12.2]
  MAPK8 (101645489): mitogen-activated protein kinase 8 isoform X1 [K04440; EC 2.7.11.24]
  MAPK9 (101653598): mitogen-activated protein kinase 9 isoform X1 [K04440; EC 2.7.11.24]
  MAPK10 (101654493): mitogen-activated protein kinase 10 isoform X1 [K04440; EC 2.7.11.24]
  MAPK11 (101653430): mitogen-activated protein kinase 11 [K04441; EC 2.7.11.24]
  MAPK12 (101653940): mitogen-activated protein kinase 12 isoform X1 [K04441; EC 2.7.11.24]
  MAPK14 (101656204): mitogen-activated protein kinase 14 isoform X1 [K04441; EC 2.7.11.24]
  MAPK13 (101657745): mitogen-activated protein kinase 13 [K04441; EC 2.7.11.24]
  NFATC1 (101641174): nuclear factor of activated T-cells, cytoplasmic 1 isoform X1 [K04446]
  JUN (101656959): transcription factor AP-1 [K04448]
  JUND (101652397): transcription factor jun-D [K04449]
  AKT2 (101643102): RAC-beta serine/threonine-protein kinase [K04456; EC 2.7.11.1]
  AKT1 (101649881): RAC-alpha serine/threonine-protein kinase [K04456; EC 2.7.11.1]
  AKT3 (101655315): RAC-gamma serine/threonine-protein kinase isoform X1 [K04456; EC 2.7.11.1]
  MAP3K14 (101650553): mitogen-activated protein kinase kinase kinase 14 [K04466; EC 2.7.11.25]
  CHUK (101649582): inhibitor of nuclear factor kappa-B kinase subunit alpha [K04467; EC 2.7.11.10]
  NFKB2 (101654694): nuclear factor NF-kappa-B p100 subunit isoform X2 [K04469]
  FOSL1 (101642188): fos-related antigen 1 isoform X1 [K04502]
  IL1B (101639333): interleukin-1 beta [K04519]
  CALCR (101653453): calcitonin receptor [K04576]
  TGFBR1 (101652427): TGF-beta receptor type-1 [K04674; EC 2.7.11.30]
  IFNG (101644328): interferon gamma [K04687]
  IRF9 (101663983): LOW QUALITY PROTEIN: interferon regulatory factor 9 [K04693]
  SOCS1 (101650439): suppressor of cytokine signaling 1 [K04694]
  SOCS3 (101653170): suppressor of cytokine signaling 3 [K04696]
  NFKBIA (101656238): NF-kappa-B inhibitor alpha [K04734]
  RELA (101663870): transcription factor p65 [K04735]
  ITPR1 (101654141): inositol 1,4,5-trisphosphate receptor type 1 [K04958]
  ITPR2 (101638553): inositol 1,4,5-trisphosphate receptor type 2 [K04959]
  ITPR3 (101657031): inositol 1,4,5-trisphosphate receptor type 3 [K04960]
  CSF1R (101650070): macrophage colony-stimulating factor 1 receptor [K05090; EC 2.7.10.1]
  IFNAR1 (101640204): interferon alpha/beta receptor 1 [K05130]
  IFNAR2 (101639566): interferon alpha/beta receptor 2 isoform X1 [K05131]
  IFNGR1 (101642657): interferon gamma receptor 1 [K05132]
  IFNGR2 (101640830): interferon gamma receptor 2 [K05133]
  TNFRSF11A (101662753): tumor necrosis factor receptor superfamily member 11A [K05147]
  TNFRSF11B (101659058): tumor necrosis factor receptor superfamily member 11B [K05148]
  IFNB1 (101650550): interferon beta [K05415]
  CSF1 (101657479): LOW QUALITY PROTEIN: macrophage colony-stimulating factor 1 [K05453]
  TNFSF11 (101659751): tumor necrosis factor ligand superfamily member 11 [K05473]
  FYN (101664321): tyrosine-protein kinase Fyn [K05703; EC 2.7.10.2]
  ATP2A2 (101639123): sarcoplasmic/endoplasmic reticulum calcium ATPase 2 [K05853; EC 7.2.2.10]
  ATP2A1 (101651580): sarcoplasmic/endoplasmic reticulum calcium ATPase 1 [K05853; EC 7.2.2.10]
  ATP2A3 (101661059): sarcoplasmic/endoplasmic reticulum calcium ATPase 3 [K05853; EC 7.2.2.10]
  SYK (101654763): tyrosine-protein kinase SYK [K05855; EC 2.7.10.2]
  LCK (101638066): tyrosine-protein kinase Lck [K05856; EC 2.7.10.2]
  PLCG2 (101644253): 1-phosphatidylinositol 4,5-bisphosphate phosphodiesterase gamma-2 [K05859; EC 3.1.4.11]
  CAMK4 (101662137): calcium/calmodulin-dependent protein kinase type IV [K05869; EC 2.7.11.17]
  CREB1 (101646557): cyclic AMP-responsive element-binding protein 1 isoform X1 [K05870]
  PPP3R2 (101647023): calcineurin subunit B type 2 [K06268]
  PPP3R1 (101660901): calcineurin subunit B type 1 [K06268]
  101660563: low affinity immunoglobulin gamma Fc region receptor III-B-like [K06463]
  ITGB3 (101653361): integrin beta-3 [K06493]
  101646431: leukocyte immunoglobulin-like receptor subfamily A member 6 [K06512]
  123521948: leukocyte immunoglobulin-like receptor subfamily B member 4 [K06512]
  SIRPA (101645465): tyrosine-protein phosphatase non-receptor type substrate 1 isoform X1 [K06551]
  101646742: signal-regulatory protein beta-1 [K06551]
  115871318: LOW QUALITY PROTEIN: signal-regulatory protein beta-1-like [K06551]
  IKBKB (101657011): inhibitor of nuclear factor kappa-B kinase subunit beta [K07209; EC 2.7.11.10]
  IKBKG (101648136): NF-kappa-B essential modulator isoform X1 [K07210]
  LCP2 (101649022): lymphocyte cytosolic protein 2 [K07361]
  TEC (101663830): tyrosine-protein kinase Tec [K07364; EC 2.7.10.2]
  BTK (101649952): tyrosine-protein kinase BTK [K07370; EC 2.7.10.2]
  BLNK (101656769): B-cell linker protein [K07371]
  TYROBP (101660836): TYRO protein tyrosine kinase binding protein [K07992]
  101658151: cytochrome b-245 light chain [K08009]
  NCF2 (101649411): neutrophil cytosol factor 2 [K08010]
  NCF1 (101654504): LOW QUALITY PROTEIN: neutrophil cytosol factor 1 [K08011]
  NCF4 (101657587): LOW QUALITY PROTEIN: neutrophil cytosol factor 4 [K08012]
  GAB2 (101647958): GRB2-associated-binding protein 2 [K08091]
  PPARG (101656886): peroxisome proliferator-activated receptor gamma isoform X3 [K08530]
  CYLD (101660776): ubiquitin carboxyl-terminal hydrolase CYLD [K08601; EC 3.4.19.12]
  JUNB (101653736): transcription factor jun-B [K09028]
  FOSB (101660902): protein fosB isoform X2 [K09029]
  FOSL2 (101638190): fos-related antigen 2 [K09030]
  RELB (101643323): transcription factor RelB [K09253]
  SPI1 (123521788): transcription factor PU.1 [K09438]
  MITF (101660986): microphthalmia-associated transcription factor [K09455]
  JAK1 (101664197): tyrosine-protein kinase JAK1 isoform X1 [K11217; EC 2.7.10.2]
  TYK2 (101663486): non-receptor tyrosine-protein kinase TYK2 isoform X1 [K11219; EC 2.7.10.2]
  STAT1 (101650838): signal transducer and activator of transcription 1-alpha/beta [K11220]
  STAT2 (101661602): signal transducer and activator of transcription 2 isoform X1 [K11221]
  FCGR2B (101660247): low affinity immunoglobulin gamma Fc region receptor II-b isoform X1 [K12560]
  TGFB1 (101650988): transforming growth factor beta-1 proprotein [K13375]
  TGFB2 (101639819): transforming growth factor beta-2 proprotein isoform X2 [K13376]
  TREM2 (101644168): triggering receptor expressed on myeloid cells 2 [K14378]
  ACP5 (101656661): tartrate-resistant acid phosphatase type 5 [K14379; EC 3.1.3.2]
  FHL2 (101652612): four and a half LIM domains protein 2 isoform X1 [K14380]
  SQSTM1 (101655693): sequestosome-1 isoform X2 [K14381]
  NFATC2 (101639478): nuclear factor of activated T-cells, cytoplasmic 2 [K17332]
  TMEM64 (101658093): transmembrane protein 64 [K26770]
